# Cognatishimia activa SOCE 004

Carbohydrate-active enzymes of this genome, by CAZy family (locus or protein name [GenBank protein]).
Taxonomy ID: 1715691
Lineage: cellular organisms; Bacteria; Pseudomonadati; Pseudomonadota; Alphaproteobacteria; Rhodobacterales; Paracoccaceae; Cognatishimia
Glycoside Hydrolases (GH) in 16 proteins; GlycosylTransferases (GT) in 37 proteins; Carbohydrate Esterases (CE) in 2 proteins; Carbohydrate-Binding Modules (CBM) in 2 proteins

GH1 (1): M0D42_00280 [UZD91087.1]
GH3 (1): M0D42_06330 (NagZ) [UZD92222.1]
GH13 (1): M0D42_00255 [UZD91082.1]
GH23 (3): M0D42_09785 [UZD92611.1]; M0D42_04750 [UZD91930.1]; M0D42_15720 [UZD92663.1]
GH36 (1): M0D42_13740 [UZD90637.1]
GH42 (1): M0D42_13710 [UZD90632.1]
GH63 (1): M0D42_12405 [UZD90384.1]
GH102 (1): M0D42_14195 [UZD90722.1]
GH103 (2): M0D42_13405 [UZD92631.1]; M0D42_12860 [UZD90470.1]
GH108 (1): M0D42_06920 [UZD92335.1]
GH188 (1): M0D42_04620 [UZD91906.1]
GHnc (2): M0D42_15390 [UZD90939.1]; M0D42_07225 [UZD92392.1]
GT2 (9): M0D42_08900 [UZD89714.1]; M0D42_03495 [UZD91695.1]; M0D42_10625 [UZD90044.1]; M0D42_03540 [UZD91704.1]; M0D42_02370 [UZD91485.1]; M0D42_05750 [UZD92111.1]; M0D42_08905 [UZD89715.1]; M0D42_02140 [UZD91441.1]; M0D42_03480 [UZD91692.1]
GT4 (11): M0D42_13640 [UZD90618.1]; M0D42_12645 [UZD90429.1]; M0D42_12210 [UZD90345.1]; M0D42_03475 [UZD91691.1]; M0D42_08185 [UZD89579.1]; M0D42_03535 [UZD91703.1]; M0D42_15310 [UZD90925.1]; M0D42_08910 [UZD89716.1]; M0D42_00110 [UZD91057.1]; M0D42_12655 [UZD90431.1]; M0D42_12205 [UZD90344.1]
GT8 (1): M0D42_12225 [UZD90348.1]
GT14 (2): M0D42_13835 [UZD90655.1]; M0D42_15775 [UZD91011.1]
GT19 (1): M0D42_04820 (LpxB) [UZD91944.1]
GT26 (3): M0D42_08875 [UZD89709.1]; M0D42_03525 [UZD91701.1]; M0D42_13625 [UZD90615.1]
GT28 (1): M0D42_04140 [UZD91816.1]
GT30 (2): M0D42_12550 [UZD90411.1]; M0D42_15240 [UZD90913.1]
GT51 (3): M0D42_05545 [UZD92076.1]; M0D42_13285 [UZD90553.1]; M0D42_14475 (MtgA) [UZD90776.1]
GT107+GT107 (1): M0D42_03800 [UZD91750.1]
GT119 (2): M0D42_10940 (RodA) [UZD90102.1]; M0D42_04135 (FtsW) [UZD91815.1]
GTnc (1): M0D42_15060 [UZD90880.1]
CE4 (1): M0D42_03075 (PuuE) [UZD91613.1]
CE11 (1): M0D42_04190 (LpxC) [UZD91826.1]
CBM50 (1): M0D42_07595 [UZD92462.1]
CBM50+CBM50 (1): M0D42_06690 [UZD92291.1]